A KEGG organism pathway
Organism: Porifericola rhodea (Prokaryotes > Bacteria > Bacteroidota > Porifericola)
The steps and any description are KEGG's general ones. This genome's genes are matched to them by orthology.

[Reaction sequence 1]
1. Acetyl-[acyl-carrier protein] + Malonyl-[acyl-carrier protein] => Acetoacetyl-[acp]. Acetyl-[acyl-carrier protein] + Malonyl-[acyl-carrier protein] <=> Acetoacetyl-[acp] + CO2 + Acyl-carrier protein (R04355, EC 2.3.1.179). Catalysed by 3-oxoacyl-[acyl-carrier-protein] synthase II: fabF (PZB74_15800).
2. Acetoacetyl-[acp] <=> (3R)-3-Hydroxybutanoyl-[acyl-carrier protein]. (3R)-3-Hydroxybutanoyl-[acyl-carrier protein] + NADP+ <=> Acetoacetyl-[acp] + NADPH + H+ (R04533, EC 1.1.1.100). Catalysed by 3-oxoacyl-[acyl-carrier protein] reductase: fabG (PZB74_04345), PZB74_07785, PZB74_08515, PZB74_15670.
3. (3R)-3-Hydroxybutanoyl-[acyl-carrier protein] <=> But-2-enoyl-[acyl-carrier protein]. (3R)-3-Hydroxybutanoyl-[acyl-carrier protein] <=> But-2-enoyl-[acyl-carrier protein] + H2O (R04428, EC 4.2.1.59). Catalysed by UDP-3-O-[3-hydroxymyristoyl] N-acetylglucosamine deacetylase / 3-hydroxyacyl-[acyl-carrier-protein] dehydratase: PZB74_05415.
4. But-2-enoyl-[acyl-carrier protein] <=> Butyryl-[acp]. Butyryl-[acp] + NAD+ <=> But-2-enoyl-[acyl-carrier protein] + NADH + H+ (R04429, EC 1.3.1.9). Catalysed by enoyl-[acyl-carrier protein] reductase I: PZB74_04845. Alternatively: Butyryl-[acp] + NADP+ <=> But-2-enoyl-[acyl-carrier protein] + NADPH + H+ (R04430, EC 1.3.1.10). Catalysed by enoyl-[acyl-carrier protein] reductase I: PZB74_04845.
5. Butyryl-[acp] + Malonyl-[acyl-carrier protein] => 3-Oxohexanoyl-[acp]. Butyryl-[acp] + Malonyl-[acyl-carrier protein] <=> 3-Oxohexanoyl-[acp] + CO2 + Acyl-carrier protein (R04952, EC 2.3.1.179). Catalysed by 3-oxoacyl-[acyl-carrier-protein] synthase II: fabF.
6. 3-Oxohexanoyl-[acp] <=> (3R)-3-Hydroxyhexanoyl-[acyl-carrier protein]. (3R)-3-Hydroxyhexanoyl-[acyl-carrier protein] + NADP+ <=> 3-Oxohexanoyl-[acp] + NADPH + H+ (R04953, EC 1.1.1.100). Catalysed by 3-oxoacyl-[acyl-carrier protein] reductase: fabG, PZB74_07785, PZB74_08515, PZB74_15670.
7. (3R)-3-Hydroxyhexanoyl-[acyl-carrier protein] <=> trans-Hex-2-enoyl-[acp]. (3R)-3-Hydroxyhexanoyl-[acyl-carrier protein] <=> trans-Hex-2-enoyl-[acp] + H2O (R04954, EC 4.2.1.59). Catalysed by UDP-3-O-[3-hydroxymyristoyl] N-acetylglucosamine deacetylase / 3-hydroxyacyl-[acyl-carrier-protein] dehydratase: PZB74_05415.
8. trans-Hex-2-enoyl-[acp] <=> Hexanoyl-[acp]. Hexanoyl-[acp] + NAD+ <=> trans-Hex-2-enoyl-[acp] + NADH + H+ (R04955, EC 1.3.1.9). Catalysed by enoyl-[acyl-carrier protein] reductase I: PZB74_04845. Alternatively: Hexanoyl-[acp] + NADP+ <=> trans-Hex-2-enoyl-[acp] + NADPH + H+ (R04956, EC 1.3.1.10). Catalysed by enoyl-[acyl-carrier protein] reductase I: PZB74_04845.
9. Hexanoyl-[acp] + Malonyl-[acyl-carrier protein] => 3-Oxooctanoyl-[acp]. Hexanoyl-[acp] + Malonyl-[acyl-carrier protein] <=> 3-Oxooctanoyl-[acp] + CO2 + Acyl-carrier protein (R04957, EC 2.3.1.179). Catalysed by 3-oxoacyl-[acyl-carrier-protein] synthase II: fabF.
10. 3-Oxooctanoyl-[acp] <=> (3R)-3-Hydroxyoctanoyl-[acyl-carrier protein]. (3R)-3-Hydroxyoctanoyl-[acyl-carrier protein] + NADP+ <=> 3-Oxooctanoyl-[acp] + NADPH + H+ (R04536, EC 1.1.1.100). Catalysed by 3-oxoacyl-[acyl-carrier protein] reductase: fabG, PZB74_07785, PZB74_08515, PZB74_15670.
11. (3R)-3-Hydroxyoctanoyl-[acyl-carrier protein] <=> trans-Oct-2-enoyl-[acp]. (3R)-3-Hydroxyoctanoyl-[acyl-carrier protein] <=> trans-Oct-2-enoyl-[acp] + H2O (R04537, EC 4.2.1.59). Catalysed by UDP-3-O-[3-hydroxymyristoyl] N-acetylglucosamine deacetylase / 3-hydroxyacyl-[acyl-carrier-protein] dehydratase: PZB74_05415.
12. trans-Oct-2-enoyl-[acp] <=> Octanoyl-[acp]. Octanoyl-[acp] + NAD+ <=> trans-Oct-2-enoyl-[acp] + NADH + H+ (R04958, EC 1.3.1.9). Catalysed by enoyl-[acyl-carrier protein] reductase I: PZB74_04845. Alternatively: Octanoyl-[acp] + NADP+ <=> trans-Oct-2-enoyl-[acp] + NADPH + H+ (R04959, EC 1.3.1.10). Catalysed by enoyl-[acyl-carrier protein] reductase I: PZB74_04845.
13. Octanoyl-[acp] + Malonyl-[acyl-carrier protein] => 3-Oxodecanoyl-[acp]. Octanoyl-[acp] + Malonyl-[acyl-carrier protein] <=> 3-Oxodecanoyl-[acp] + CO2 + Acyl-carrier protein (R04960, EC 2.3.1.179). Catalysed by 3-oxoacyl-[acyl-carrier-protein] synthase II: fabF.
14. 3-Oxodecanoyl-[acp] <=> (3R)-3-Hydroxydecanoyl-[acyl-carrier protein]. (3R)-3-Hydroxydecanoyl-[acyl-carrier protein] + NADP+ <=> 3-Oxodecanoyl-[acp] + NADPH (R04534, EC 1.1.1.100). Catalysed by 3-oxoacyl-[acyl-carrier protein] reductase: fabG, PZB74_07785, PZB74_08515, PZB74_15670.
15. (3R)-3-Hydroxydecanoyl-[acyl-carrier protein] <=> trans-Dec-2-enoyl-[acp]. (3R)-3-Hydroxydecanoyl-[acyl-carrier protein] <=> trans-Dec-2-enoyl-[acp] + H2O (R04535, EC 4.2.1.59). Catalysed by UDP-3-O-[3-hydroxymyristoyl] N-acetylglucosamine deacetylase / 3-hydroxyacyl-[acyl-carrier-protein] dehydratase: PZB74_05415.
16. trans-Dec-2-enoyl-[acp] <=> Decanoyl-[acp]. Decanoyl-[acp] + NAD+ <=> trans-Dec-2-enoyl-[acp] + NADH + H+ (R04961, EC 1.3.1.9). Catalysed by enoyl-[acyl-carrier protein] reductase I: PZB74_04845. Alternatively: Decanoyl-[acp] + NADP+ <=> trans-Dec-2-enoyl-[acp] + NADPH + H+ (R04962, EC 1.3.1.10). Catalysed by enoyl-[acyl-carrier protein] reductase I: PZB74_04845.
17. Decanoyl-[acp] + Malonyl-[acyl-carrier protein] => 3-Oxododecanoyl-[acp]. Decanoyl-[acp] + Malonyl-[acyl-carrier protein] <=> 3-Oxododecanoyl-[acp] + CO2 + Acyl-carrier protein (R04963, EC 2.3.1.179). Catalysed by 3-oxoacyl-[acyl-carrier-protein] synthase II: fabF.
18. 3-Oxododecanoyl-[acp] <=> (3R)-3-Hydroxydodecanoyl-[acyl-carrier protein]. (3R)-3-Hydroxydodecanoyl-[acyl-carrier protein] + NADP+ <=> 3-Oxododecanoyl-[acp] + NADPH + H+ (R04964, EC 1.1.1.100). Catalysed by 3-oxoacyl-[acyl-carrier protein] reductase: fabG, PZB74_07785, PZB74_08515, PZB74_15670.
19. (3R)-3-Hydroxydodecanoyl-[acyl-carrier protein] <=> trans-Dodec-2-enoyl-[acp]. (3R)-3-Hydroxydodecanoyl-[acyl-carrier protein] <=> trans-Dodec-2-enoyl-[acp] + H2O (R04965, EC 4.2.1.59). Catalysed by UDP-3-O-[3-hydroxymyristoyl] N-acetylglucosamine deacetylase / 3-hydroxyacyl-[acyl-carrier-protein] dehydratase: PZB74_05415.
20. trans-Dodec-2-enoyl-[acp] <=> Dodecanoyl-[acyl-carrier protein]. Dodecanoyl-[acyl-carrier protein] + NAD+ <=> trans-Dodec-2-enoyl-[acp] + NADH + H+ (R04724, EC 1.3.1.9). Catalysed by enoyl-[acyl-carrier protein] reductase I: PZB74_04845. Alternatively: Dodecanoyl-[acyl-carrier protein] + NADP+ <=> trans-Dodec-2-enoyl-[acp] + NADPH + H+ (R04725, EC 1.3.1.10). Catalysed by enoyl-[acyl-carrier protein] reductase I: PZB74_04845.
21. Dodecanoyl-[acyl-carrier protein] + Malonyl-[acyl-carrier protein] => 3-Oxotetradecanoyl-[acp]. Dodecanoyl-[acyl-carrier protein] + Malonyl-[acyl-carrier protein] <=> 3-Oxotetradecanoyl-[acp] + CO2 + Acyl-carrier protein (R04726, EC 2.3.1.179). Catalysed by 3-oxoacyl-[acyl-carrier-protein] synthase II: fabF.
22. 3-Oxotetradecanoyl-[acp] <=> (3R)-3-Hydroxytetradecanoyl-[acyl-carrier protein]. (3R)-3-Hydroxytetradecanoyl-[acyl-carrier protein] + NADP+ <=> 3-Oxotetradecanoyl-[acp] + NADPH + H+ (R04566, EC 1.1.1.100). Catalysed by 3-oxoacyl-[acyl-carrier protein] reductase: fabG, PZB74_07785, PZB74_08515, PZB74_15670.
23. (3R)-3-Hydroxytetradecanoyl-[acyl-carrier protein] <=> trans-Tetradec-2-enoyl-[acp]. (3R)-3-Hydroxytetradecanoyl-[acyl-carrier protein] <=> trans-Tetradec-2-enoyl-[acp] + H2O (R04568, EC 4.2.1.59). Catalysed by UDP-3-O-[3-hydroxymyristoyl] N-acetylglucosamine deacetylase / 3-hydroxyacyl-[acyl-carrier-protein] dehydratase: PZB74_05415.
24. trans-Tetradec-2-enoyl-[acp] <=> Tetradecanoyl-[acp]. Tetradecanoyl-[acp] + NAD+ <=> trans-Tetradec-2-enoyl-[acp] + NADH + H+ (R04966, EC 1.3.1.9). Catalysed by enoyl-[acyl-carrier protein] reductase I: PZB74_04845. Alternatively: Tetradecanoyl-[acp] + NADP+ <=> trans-Tetradec-2-enoyl-[acp] + NADPH + H+ (R04967, EC 1.3.1.10). Catalysed by enoyl-[acyl-carrier protein] reductase I: PZB74_04845.
25. Tetradecanoyl-[acp] + Malonyl-[acyl-carrier protein] => 3-Oxohexadecanoyl-[acp]. Tetradecanoyl-[acp] + Malonyl-[acyl-carrier protein] <=> 3-Oxohexadecanoyl-[acp] + CO2 + Acyl-carrier protein (R04968, EC 2.3.1.179). Catalysed by 3-oxoacyl-[acyl-carrier-protein] synthase II: fabF.
26. 3-Oxohexadecanoyl-[acp] <=> (3R)-3-Hydroxypalmitoyl-[acyl-carrier protein]. (3R)-3-Hydroxypalmitoyl-[acyl-carrier protein] + NADP+ <=> 3-Oxohexadecanoyl-[acp] + NADPH + H+ (R04543, EC 1.1.1.100). Catalysed by 3-oxoacyl-[acyl-carrier protein] reductase: fabG, PZB74_07785, PZB74_08515, PZB74_15670.
27. (3R)-3-Hydroxypalmitoyl-[acyl-carrier protein] <=> trans-Hexadec-2-enoyl-[acp]. (3R)-3-Hydroxypalmitoyl-[acyl-carrier protein] <=> trans-Hexadec-2-enoyl-[acp] + H2O (R04544, EC 4.2.1.59). Catalysed by UDP-3-O-[3-hydroxymyristoyl] N-acetylglucosamine deacetylase / 3-hydroxyacyl-[acyl-carrier-protein] dehydratase: PZB74_05415.
28. trans-Hexadec-2-enoyl-[acp] <=> Hexadecanoyl-[acp]. Hexadecanoyl-[acp] + NAD+ <=> trans-Hexadec-2-enoyl-[acp] + NADH + H+ (R04969, EC 1.3.1.9). Catalysed by enoyl-[acyl-carrier protein] reductase I: PZB74_04845. Alternatively: Hexadecanoyl-[acp] + NADP+ <=> trans-Hexadec-2-enoyl-[acp] + NADPH + H+ (R04970, EC 1.3.1.10). Catalysed by enoyl-[acyl-carrier protein] reductase I: PZB74_04845.

[Reaction sequence 2 (genes listed for only part of it)]
1. Acetyl-CoA <=> Malonyl-CoA. ATP + Acetyl-CoA + HCO3- <=> ADP + Orthophosphate + Malonyl-CoA (R00742, EC 6.4.1.2). Catalysed by acetyl-CoA carboxylase, biotin carboxylase subunit: accC (PZB74_03575), accC (PZB74_06190); acetyl-CoA carboxylase carboxyl transferase subunit alpha: PZB74_20535; acetyl-CoA carboxylase carboxyl transferase subunit beta: accD (PZB74_02930); acetyl-CoA carboxylase biotin carboxyl carrier protein: accB (PZB74_06195); acetyl-CoA/propionyl-CoA/long-chain acyl-CoA carboxylase, biotin carboxylase, biotin carboxyl carrier protein: PZB74_16375.
2. Malonyl-CoA => Malonyl-[acyl-carrier protein]. Malonyl-CoA + Acyl-carrier protein <=> CoA + Malonyl-[acyl-carrier protein] (R01626, EC 2.3.1.39). Catalysed by [acyl-carrier-protein] S-malonyltransferase: fabD (PZB74_19520).
3. From the substrate of step 1: Acetyl-CoA => Acetyl-[acyl-carrier protein]. Reaction R01624. No gene is listed for this step.
4. Acetyl-[acyl-carrier protein] + Malonyl-[acyl-carrier protein] => Acetoacetyl-[acp]. Reaction R04355 (fabF), as in step 1 of reaction sequence 1.
  Alternative to steps 3-4: Acetyl-CoA + Malonyl-[acyl-carrier protein] => Acetoacetyl-[acp]. Acetyl-CoA + Malonyl-[acyl-carrier protein] <=> Acetoacetyl-[acp] + CoA + CO2 (R10707, EC 2.3.1.180). Catalysed by 3-oxoacyl-[acyl-carrier-protein] synthase III: PZB74_01735, PZB74_06205, PZB74_15690.

[Further reactions]
  Hexadecanoic acid => Palmitoyl-CoA. ATP + Hexadecanoic acid + CoA <=> AMP + Palmitoyl-CoA + Diphosphate (R01280, EC 6.2.1.3). Catalysed by long-chain-fatty-acid---CoA ligase: PZB74_00305, PZB74_13120.
  Acyl-[acyl-carrier protein] + Malonyl-[acyl-carrier protein] => 3-Oxoacyl-[acyl-carrier protein]. Acyl-[acyl-carrier protein] + Malonyl-[acyl-carrier protein] <=> 3-Oxoacyl-[acyl-carrier protein] + CO2 + Acyl-carrier protein (R02768, EC 2.3.1.179). Catalysed by 3-oxoacyl-[acyl-carrier-protein] synthase II: fabF.
  3-Oxoacyl-[acyl-carrier protein] <=> (3R)-3-Hydroxyacyl-[acyl-carrier protein]. (3R)-3-Hydroxyacyl-[acyl-carrier protein] + NADP+ <=> 3-Oxoacyl-[acyl-carrier protein] + NADPH + H+ (R02767, EC 1.1.1.100). Catalysed by 3-oxoacyl-[acyl-carrier protein] reductase: fabG, PZB74_07785, PZB74_08515, PZB74_15670.
  (3R)-3-Hydroxyacyl-[acyl-carrier protein] <=> trans-2,3-Dehydroacyl-[acyl-carrier protein]. (3R)-3-Hydroxyacyl-[acyl-carrier protein] <=> trans-2,3-Dehydroacyl-[acyl-carrier protein] + H2O (R10208, EC 4.2.1.59). Catalysed by UDP-3-O-[3-hydroxymyristoyl] N-acetylglucosamine deacetylase / 3-hydroxyacyl-[acyl-carrier-protein] dehydratase: PZB74_05415.
  trans-2,3-Dehydroacyl-[acyl-carrier protein] <=> Acyl-[acyl-carrier protein]. Acyl-[acyl-carrier protein] + NAD+ <=> trans-2,3-Dehydroacyl-[acyl-carrier protein] + NADH + H+ (R01403, EC 1.3.1.9). Catalysed by enoyl-[acyl-carrier protein] reductase I: PZB74_04845.
  trans-2,3-Dehydroacyl-[acyl-carrier protein] <=> Acyl-[acyl-carrier protein]. Acyl-[acyl-carrier protein] + NADP+ <=> trans-2,3-Dehydroacyl-[acyl-carrier protein] + NADPH + H+ (R01404, EC 1.3.1.10). Catalysed by enoyl-[acyl-carrier protein] reductase I: PZB74_04845.
  Hexadecanoyl-[acp] + Malonyl-[acyl-carrier protein] => 3-Oxostearoyl-[acp]. Hexadecanoyl-[acp] + Malonyl-[acyl-carrier protein] <=> 3-Oxostearoyl-[acp] + Acyl-carrier protein + CO2 (R07762, EC 2.3.1.179). Catalysed by 3-oxoacyl-[acyl-carrier-protein] synthase II: fabF.
  3-Oxostearoyl-[acp] <=> (3R)-3-Hydroxyoctadecanoyl-[acyl-carrier protein]. 3-Oxostearoyl-[acp] + NADPH + H+ <=> (3R)-3-Hydroxyoctadecanoyl-[acyl-carrier protein] + NADP+ (R07763, EC 1.1.1.100). Catalysed by 3-oxoacyl-[acyl-carrier protein] reductase: fabG, PZB74_07785, PZB74_08515, PZB74_15670.
  (2E)-Octadecenoyl-[acp] <=> Octadecanoyl-[acyl-carrier protein]. (2E)-Octadecenoyl-[acp] + NADH + H+ <=> Octadecanoyl-[acyl-carrier protein] + NAD+ (R07765, EC 1.3.1.9). Catalysed by enoyl-[acyl-carrier protein] reductase I: PZB74_04845.
  Long-chain fatty acid => Long-chain acyl-CoA. ATP + Long-chain fatty acid + CoA <=> AMP + Diphosphate + Long-chain acyl-CoA (R00390, EC 6.2.1.3). Catalysed by long-chain-fatty-acid---CoA ligase: PZB74_00305, PZB74_13120.

[Other genes on the map]
  PZB74_15805: acyl carrier protein [K02078]

Name of this pathway: Fatty acid biosynthesis - Porifericola rhodea
KEGG pathway prho00061
Class: Metabolism > Lipid metabolism

[Modules complete in this genome]
  beta-Oxidation, acyl-CoA synthesis (M00086)
  Fatty acid biosynthesis, initiation (M00082)
  Fatty acid biosynthesis, elongation (M00083)
